isoprene biosynthesis II (engineered) in Undaria pinnatifida
Subsystem of phaeogem Undaria pinnatifida, a genome-scale metabolic model of Undaria pinnatifida. It holds 7 reactions and 21 genes.

reaction | equation | compartment | EC | gene rule | PMID
1.1.1.34-RXN: (R)-Mevalonate:NADP+ oxidoreductase (CoA acylating) | 2 NADP+ + CoA + (R)-mevalonate <=> 2 H+ + 2 NADPH + (S)-3-hydroxy-3-methylglutaryl-CoA | cytosol | - | (UNPIN1682CG0010 and UNPIN0797CG0060) or (UNPIN0005CG0030) or (UNPIN0797CG0030 and UNPIN2844CG0020) or (UNPIN1682CG0010) or (UNPIN0797CG0030) or (UNPIN0797CG0050) | -
HYDROXYMETHYLGLUTARYL-COA-SYNTHASE-RXN: (S)-3-Hydroxy-3-methylglutaryl-CoA acetoacetyl-CoA-lyase | acetoacetyl-CoA + H2O + acetyl-CoA <=> H+ + CoA + (S)-3-hydroxy-3-methylglutaryl-CoA | cytosol | - | (UNPIN0511CG0060) or (UNPIN0140CG0030) or (UNPIN0140CG0040) or (UNPIN0140CG0040 and UNPIN0140CG0030 and UNPIN0511CG0060) | -
ACETYL-COA-ACETYLTRANSFER-RXN: Acetyl-CoA:acetyl-CoA C-acetyltransferase | 2 acetyl-CoA <=> acetoacetyl-CoA + CoA | cytosol | - | (UNPIN0820CG0050) or (UNPIN1207CG0010) or (UNPIN0409CG0130) or (UNPIN0037CG0320) or (UNPIN0992CG0020) | -
MEVALONATE-KINASE-RXN: ATP:(R)-mevalonate 5-phosphotransferase | (R)-mevalonate + ATP <=> H+ + (R)-5-phosphomevalonate + ADP | cytosol | - | UNPIN2521CG0010 and UNPIN0270CG0060 | -
PHOSPHOMEVALONATE-KINASE-RXN: ATP:(R)-5-phosphomevalonate phosphotransferase | (R)-5-phosphomevalonate + ATP <=> (R)-mevalonate diphosphate + ADP | cytosol | - | UNPIN0063CG0040 | -
DIPHOSPHOMEVALONTE-DECARBOXYLASE-RXN: ATP:(R)-5-diphosphomevalonate carboxy-lyase (dehydrating) | (R)-mevalonate diphosphate + ATP => 3-methylbut-3-en-1-yl diphosphate + CO2 + ADP + phosphate | cytosol | - | (UNPIN3583CG0010) or (UNPIN0008CG0350) | -
IPPISOM-RXN: Isopentenyl-diphosphate delta3-delta2-isomerase | 3-methylbut-3-en-1-yl diphosphate <=> prenyl diphosphate | cytosol | - | (UNPIN0007CG0270) or (UNPIN0888CG0030) | -